Organism: Punica granatum
Source: MapMan bin assignment (PLAZA 5.0)

Genes assigned to this bin (3):
- PGR142G1788
- PGR044G2304
- PGR119G0971

MapMan bin: RNA processing > mRNA sequestration > mRNA-binding regulatory factor (UBP1)
Identifier: 16.8.3
Parent bin: RNA processing > mRNA sequestration
